Pathway: Protein processing in endoplasmic reticulum - Xanthomonas vesicatoria
KEGG pathway xve04141
Organism: Xanthomonas vesicatoria (Prokaryotes > Bacteria > other Gammaproteobacteria > Xanthomonas)
Genes are placed on KEGG's reference pathway by orthology. The organism may not use every step.
Class: Genetic Information Processing > Folding, sorting and degradation

## Genes
  BJD12_03665: molecular chaperone HtpG [K04079]
  BJD12_19640: molecular chaperone HtpG [K04079]
  BJD12_19015: heat-shock protein [K13993]
